A KEGG organism pathway
Organism: Lacticaseibacillus pabuli (Prokaryotes > Bacteria > Bacilli > Lacticaseibacillus)
Genes are placed on KEGG's reference pathway by orthology. The organism may not use every step.
Only part of this genome's gene assignments is listed here.

## Reactions
* Benzoyl phosphate => Benzoate. Benzoyl phosphate + H2O <=> Benzoate + Orthophosphate (R01421, EC 3.6.1.7). Catalysed by acylphosphatase: PQ472_04875.

This pathway is Aminobenzoate degradation - Lacticaseibacillus pabuli.
KEGG pathway lpab00627
Class: Metabolism > Xenobiotics biodegradation and metabolism
